A KEGG organism pathway
Organism: Flavobacterium gilvum (Prokaryotes > Bacteria > Bacteroidota > Flavobacterium)
Projected from a reference pathway through KEGG orthologs, so not all of it need apply to this organism.

Reactions
- 3-Hydroxy-3-(4-methylpent-3-en-1-yl)glutaryl-CoA => 7-Methyl-3-oxo-6-octenoyl-CoA. 3-Hydroxy-3-(4-methylpent-3-en-1-yl)glutaryl-CoA <=> 7-Methyl-3-oxo-6-octenoyl-CoA + Acetate (R08090, EC 4.1.3.4). Catalysed by hydroxymethylglutaryl-CoA lyase: EM308_17475.
- 7-Methyl-3-oxo-6-octenoyl-CoA => 5-Methylhex-4-enoyl-CoA. 7-Methyl-3-oxo-6-octenoyl-CoA + CoA <=> 5-Methylhex-4-enoyl-CoA + Acetyl-CoA (R08091, EC 2.3.1.16). Catalysed by acetyl-CoA acyltransferase: EM308_10300.
- 5-Methyl-3-oxo-4-hexenoyl-CoA => 3-Methylcrotonyl-CoA. 5-Methyl-3-oxo-4-hexenoyl-CoA + CoA <=> 3-Methylcrotonyl-CoA + Acetyl-CoA (R08095, EC 2.3.1.16). Catalysed by acetyl-CoA acyltransferase: EM308_10300.

The pathway described above: Pinene, camphor and geraniol degradation - Flavobacterium gilvum
KEGG pathway fgl00907
Class: Metabolism > Metabolism of terpenoids and polyketides
